MapMan bin: Cell cycle organisation > cell cycle control > regulation
Species: Davidia involucrata
Database: MapMan bin assignment (PLAZA 5.0)
Identifier: 13.1.2
Parent bin: Cell cycle organisation > cell cycle control
Child terms with annotated genes: Cell cycle organisation > cell cycle control > regulation > MuvB/DREAM regulatory complexes (19); Cell cycle organisation > cell cycle control > regulation > key regulator (RBR) (2); Cell cycle organisation > cell cycle control > regulation > transcription factor (DEL) (4); Cell cycle organisation > cell cycle control > regulation > regulatory kinase (WEE1) (1); Cell cycle organisation > cell cycle control > regulation > regulatory factor (FBL17) (2); Cell cycle organisation > cell cycle control > regulation > regulatory helicase (RTEL) (1)

Cell cycle organisation > cell cycle control > regulation > MuvB/DREAM regulatory complexes (19):
- Dinv03343
- Dinv08129
- Dinv12323
- Dinv14164
- Dinv14241
- Dinv17084
- Dinv29099
- Dinv29101
- Dinv30775
- Dinv31746
- Dinv31835
- Dinv31951
- Dinv36655
- Dinv38017
- Dinv38307
- Dinv40302
- Dinv41623
- Dinv41880
- Dinv44401

Cell cycle organisation > cell cycle control > regulation > key regulator (RBR) (2):
Dinv06987 Dinv14623

Cell cycle organisation > cell cycle control > regulation > transcription factor (DEL) (4):
Dinv20702, Dinv33680, Dinv02659, Dinv35007

Cell cycle organisation > cell cycle control > regulation > regulatory kinase (WEE1) (1):
- Dinv33024

Cell cycle organisation > cell cycle control > regulation > regulatory factor (FBL17) (2):
- Dinv22479
- Dinv34570

Cell cycle organisation > cell cycle control > regulation > regulatory helicase (RTEL) (1):
- Dinv30509
